# beta-Lactam resistance - Sporothrix schenckii
KEGG pathway ssck01501
Organism: Sporothrix schenckii (Eukaryotes > Fungi > Ascomycetes > Sordariomycetes)
Projected from a reference pathway through KEGG orthologs, so not all of it need apply to this organism.
Class: Human Diseases > Drug resistance: antimicrobial

Genes
SPSK_08389: beta-N-acetylhexosaminidase [K01207; EC 3.2.1.52]
